N(7)-methylguanine-tRNA biosynthesis in Cyprinus carpio carpio

Class: tRNA modification. Proteins placed by automatic annotation (unreviewed entries).

Member: tRNA (guanine(46)-N(7))-methyltransferase (EC 2.1.1.33). Genes: METTL1 (A0A8C1HPC5)
  guanosine(46) in tRNA + S-adenosyl-L-methionine = N(7)-methylguanosine(46) in tRNA + S-adenosyl-L-homocysteine [RHEA:42708]
Other members. Genes: ENSCCRG00000013352.2 (A0A8C1AX09)
